# Homologous recombination - Pseudonocardia petroleophila
KEGG pathway ppel03440
Organism: Pseudonocardia petroleophila (Prokaryotes > Bacteria > Actinomycetota > Pseudonocardia)
Derived from the reference map by orthology, which does not show that the pathway is active here.
Class: Genetic Information Processing > Replication and repair

[Genes]
  H6H00_09900: single-stranded DNA-binding protein [K03111]
  ssb (H6H00_19460): single-stranded DNA-binding protein [K03111]
  recF (H6H00_08645): DNA replication/repair protein RecF [K03629]
  recO (H6H00_16325): DNA repair protein RecO [K03584]
  recR (H6H00_06725): recombination protein RecR [K06187]
  recA (H6H00_16870): recombinase RecA [K03553]
  polA (H6H00_22370): DNA polymerase I [K02335; EC 2.7.7.7]
  ruvA (H6H00_22390): Holliday junction branch migration protein RuvA [K03550]
  ruvB (H6H00_22395): Holliday junction branch migration DNA helicase RuvB [K03551; EC 5.6.2.4]
  ruvC (H6H00_22385): crossover junction endodeoxyribonuclease RuvC [K01159; EC 3.1.21.10]
  recG (H6H00_31345): ATP-dependent DNA helicase RecG [K03655; EC 5.6.2.4]
  H6H00_30100: UvrD-helicase domain-containing protein [K03582; EC 3.1.11.5]
  recC (H6H00_30095): exodeoxyribonuclease V subunit gamma [K03583; EC 3.1.11.5]
  recD (H6H00_30105): exodeoxyribonuclease V subunit alpha [K03581; EC 3.1.11.5]
  dnaE (H6H00_27355): DNA polymerase III subunit alpha [K02337; EC 2.7.7.7]
  dnaN (H6H00_08655): DNA polymerase III subunit beta [K02338; EC 2.7.7.7]
  H6H00_06740: DNA polymerase III subunit gamma and tau [K02343; EC 2.7.7.7]
  holA (H6H00_16030): DNA polymerase III subunit delta [K02340; EC 2.7.7.7]
  H6H00_09075: DNA polymerase III subunit delta' [K02341; EC 2.7.7.7]
  H6H00_27700: DEDD exonuclease domain-containing protein [K02342; EC 2.7.7.7]
  H6H00_22745: primosomal protein N' [K04066; EC 5.6.2.4]
